Choline biosynthesis I

Organism: Solanum tuberosum
Source: Plant Reactome R-STU-1119556; GO: choline biosynthetic process (GO:0042425)

Inferred computationally, by protein orthology, from the curated rice pathway; names of forms and residue numbers follow that pathway's proteins.

Part of: Fatty acid and lipid metabolism

Steps in order:

Step 1: L-serine->ethanolamine+CO2
Equation: L-Ser -> ETA + CO2
Compartment: cytosol
Catalyst: Homologues of Serine decarboxylase, carboxy-lyase activity (EC 4.1.1)
Where:
  L-Ser = L-serine zwitterion
  ETA = ethanolaminium(1+)
  Homologues of Serine decarboxylase = any of PGSC0003DMG400007631, LOC102581292, PGSC0003DMG400031502, LOC102592044, PGSC0003DMG400013910, LOC102579180, PGSC0003DMG400020035, LOC102579840, PGSC0003DMG400029122, PGSC0003DMG400023229, PGSC0003DMG400010839, LOC102591703, LOC102579202, PGSC0003DMG400006731, LOC102580376
Next: step 2

Step 2: ethanolamine+ATP->phosphoryl-ethanolamine+ADP
Equation: ETA + ATP -> PETA + ADP
Compartment: cytosol
Catalyst: Ethanolamine kinase, ethanolamine kinase activity (EC 2.7.1.82)
Where:
  PETA = O-phosphoethanolamine
  Ethanolamine kinase = any of Homologues of Ethanolamine kinase, PGSC0003DMG402009603
  Homologues of Ethanolamine kinase = any of LOC102605097, LOC102582451
Next: step 3

Step 3: phosphoryl-ethanolamine+SAM->N-methylethanolamine phosphate+SAH
Equation: PETA + AdoMet -> N-methylethanolamine phosphate + AdoHcy
Compartment: cytosol
Where:
  AdoMet = S-adenosyl-L-methionine zwitterion
  AdoHcy = S-adenosyl-L-homocysteine zwitterion
Next: step 4

Step 4: N-methylethanolamine phosphate+SAM->N-dimethylethanolamine phosphate+SAH
Equation: N-methylethanolamine phosphate + AdoMet -> N,N-dimethylethanolamine phosphate + AdoHcy
Compartment: cytosol
Catalyst: Homologues of Phosphoethanolamine N-methyltransferase, phosphoethanolamine N-methyltransferase activity (EC 2.1.1.103)
Where:
  Homologues of Phosphoethanolamine N-methyltransferase = any of LOC102587578, LOC102596533, LOC102597155
Next: step 5

Step 5: N-dimethylethanolamine phosphate+SAM->phosphoryl-choline+SAH
Equation: N,N-dimethylethanolamine phosphate + AdoMet -> ChoP + AdoHcy
Compartment: cytosol
Where:
  ChoP = phosphocholine

Members (21): LOC102579180, LOC102579202, LOC102579840, LOC102580376, LOC102581292, LOC102582451, LOC102587578, LOC102591703, LOC102592044, LOC102596533, LOC102597155, LOC102605097, PGSC0003DMG400006731, PGSC0003DMG400007631, PGSC0003DMG400010839, PGSC0003DMG400013910, PGSC0003DMG400020035, PGSC0003DMG400023229, PGSC0003DMG400029122, PGSC0003DMG400031502, PGSC0003DMG402009603